DNA damage response > base excision repair (BER) > flap structure-specific endonuclease (FEN1)
Utricularia gibba, MapMan bin assignment (PLAZA 5.0)

Identifier: 14.5.8
Parent bin: DNA damage response > base excision repair (BER)

Genes assigned to this bin (1):
- unitig_26.g9015
